# Photosynthesis > calvin cycle > ribulose-1,5-bisphosphat carboxylase/oxygenase (RuBisCo) activity > RuBisCo regulation

Organism: Selaginella moellendorffii
Source: MapMan bin assignment (PLAZA 5.0)

Photosynthesis > calvin cycle > ribulose-1,5-bisphosphat carboxylase/oxygenase (RuBisCo) activity > RuBisCo regulation > lysine N-methyltransferase (RbcMT) (1):
- SMO367G0558

Photosynthesis > calvin cycle > ribulose-1,5-bisphosphat carboxylase/oxygenase (RuBisCo) activity > RuBisCo regulation > ATP-dependent activase (RCA) (2):
- SMO232G0105
- SMO358G0397

Photosynthesis > calvin cycle > ribulose-1,5-bisphosphat carboxylase/oxygenase (RuBisCo) activity > RuBisCo regulation > xylulose-1,5-bisphosphate phosphatase (CbbY) (1):
SMO367G1130

Photosynthesis > calvin cycle > ribulose-1,5-bisphosphat carboxylase/oxygenase (RuBisCo) activity > RuBisCo regulation > carboxy-D-arabinitol-1-phosphatase (CA1PP) (1):
- SMO367G1083

Photosynthesis > calvin cycle > ribulose-1,5-bisphosphat carboxylase/oxygenase (RuBisCo) activity > RuBisCo regulation > rbcL-mRNA stability factor (MRL1) (2):
- SMO240G0032
- SMO340G0075

Identifier: 1.2.1.3
Parent bin: Photosynthesis > calvin cycle > ribulose-1,5-bisphosphat carboxylase/oxygenase (RuBisCo) activity
Child terms with annotated genes: Photosynthesis > calvin cycle > ribulose-1,5-bisphosphat carboxylase/oxygenase (RuBisCo) activity > RuBisCo regulation > lysine N-methyltransferase (RbcMT) (1); Photosynthesis > calvin cycle > ribulose-1,5-bisphosphat carboxylase/oxygenase (RuBisCo) activity > RuBisCo regulation > ATP-dependent activase (RCA) (2); Photosynthesis > calvin cycle > ribulose-1,5-bisphosphat carboxylase/oxygenase (RuBisCo) activity > RuBisCo regulation > xylulose-1,5-bisphosphate phosphatase (CbbY) (1); Photosynthesis > calvin cycle > ribulose-1,5-bisphosphat carboxylase/oxygenase (RuBisCo) activity > RuBisCo regulation > carboxy-D-arabinitol-1-phosphatase (CA1PP) (1); Photosynthesis > calvin cycle > ribulose-1,5-bisphosphat carboxylase/oxygenase (RuBisCo) activity > RuBisCo regulation > rbcL-mRNA stability factor (MRL1) (2)
